Organism: Setaria viridis
Source: MapMan bin assignment (PLAZA 5.0)

Regulatory protein (5):
- LOC117846304 (uncharacterized LOC117846304)
- LOC117847754 (EH domain-containing protein 1)
- LOC117848540 (EH domain-containing protein 1)
- LOC117853304 (EH domain-containing protein 1)
- Sevir.3G318600

MapMan bin: Vesicle trafficking > endocytic trafficking > endocytic recycling
Identifier: 22.4.4
Parent bin: Vesicle trafficking > endocytic trafficking
Child terms with annotated genes: Vesicle trafficking > endocytic trafficking > endocytic recycling > regulatory protein (EHD) (5)
